Pathway: Histidine metabolism - Mycobacterium marseillense
KEGG pathway mmal00340
Organism: Mycobacterium marseillense (Prokaryotes > Bacteria > Actinomycetota > Mycobacterium)
Derived from the reference map by orthology, which does not show that the pathway is active here.
Class: Metabolism > Amino acid metabolism

## Histidine biosynthesis, PRPP => histidine (module M00026, complete in this genome)
(1) 5-Phospho-alpha-D-ribose 1-diphosphate <=> 1-(5-Phospho-D-ribosyl)-ATP. 1-(5-Phospho-D-ribosyl)-ATP + Diphosphate <=> ATP + 5-Phospho-alpha-D-ribose 1-diphosphate (R01071, EC 2.4.2.17). Catalysed by ATP phosphoribosyltransferase: CKJ54_10840.
(2) 1-(5-Phospho-D-ribosyl)-ATP => Phosphoribosyl-AMP. 1-(5-Phospho-D-ribosyl)-ATP + H2O <=> Phosphoribosyl-AMP + Diphosphate (R04035, EC 3.6.1.31). Catalysed by phosphoribosyl-ATP pyrophosphohydrolase: CKJ54_10835.
(3) Phosphoribosyl-AMP => 5-(5-Phospho-D-ribosylaminoformimino)-1-(5-phosphoribosyl)-imidazole-4-carboxamide. Phosphoribosyl-AMP + H2O <=> 5-(5-Phospho-D-ribosylaminoformimino)-1-(5-phosphoribosyl)-imidazole-4-carboxamide (R04037, EC 3.5.4.19). Catalysed by phosphoribosyl-AMP cyclohydrolase: CKJ54_13840.
(4) 5-(5-Phospho-D-ribosylaminoformimino)-1-(5-phosphoribosyl)-imidazole-4-carboxamide <=> N-(5'-Phospho-D-1'-ribulosylformimino)-5-amino-1-(5''-phospho-D-ribosyl)-4-imidazolecarboxamide (R04640, EC 5.3.1.16). Catalysed by phosphoribosyl isomerase A: CKJ54_13855.
(5) N-(5'-Phospho-D-1'-ribulosylformimino)-5-amino-1-(5''-phospho-D-ribosyl)-4-imidazolecarboxamide => D-erythro-1-(Imidazol-4-yl)glycerol 3-phosphate. N-(5'-Phospho-D-1'-ribulosylformimino)-5-amino-1-(5''-phospho-D-ribosyl)-4-imidazolecarboxamide + L-Glutamine <=> D-erythro-1-(Imidazol-4-yl)glycerol 3-phosphate + 1-(5'-Phosphoribosyl)-5-amino-4-imidazolecarboxamide + L-Glutamate (R04558, EC 4.3.2.10). Catalysed by imidazole glycerol-phosphate synthase subunit HisF: CKJ54_13845; imidazole glycerol-phosphate synthase subunit HisH: hisH (CKJ54_13860).
(6) D-erythro-1-(Imidazol-4-yl)glycerol 3-phosphate => 3-(Imidazol-4-yl)-2-oxopropyl phosphate. D-erythro-1-(Imidazol-4-yl)glycerol 3-phosphate <=> 3-(Imidazol-4-yl)-2-oxopropyl phosphate + H2O (R03457, EC 4.2.1.19). Catalysed by imidazoleglycerol-phosphate dehydratase: CKJ54_13865.
(7) 3-(Imidazol-4-yl)-2-oxopropyl phosphate <=> L-Histidinol phosphate. L-Histidinol phosphate + 2-Oxoglutarate <=> 3-(Imidazol-4-yl)-2-oxopropyl phosphate + L-Glutamate (R03243, EC 2.6.1.9). Catalysed by histidinol-phosphate aminotransferase: CKJ54_01200, CKJ54_13870, CKJ54_09825.
(8) L-Histidinol phosphate => L-Histidinol. L-Histidinol phosphate + H2O <=> L-Histidinol + Orthophosphate (R03013, EC 3.1.3.15). Catalysed by histidinol-phosphatase: hisN (CKJ54_18365).
(9) L-Histidinol => L-Histidinal. L-Histidinol + NAD+ <=> L-Histidinal + NADH + H+ (R03012, EC 1.1.1.23). Catalysed by histidinol dehydrogenase: hisD (CKJ54_13875).
(10) L-Histidinal => L-Histidine. L-Histidinal + H2O + NAD+ <=> L-Histidine + NADH + H+ (R01163, EC 1.1.1.23). Catalysed by histidinol dehydrogenase: hisD.

## Ergothioneine biosynthesis, bacteria, histidine => ergothioneine (module M01062, complete in this genome)
(1) L-Glutamate + L-Cysteine => gamma-L-Glutamyl-L-cysteine. ATP + L-Glutamate + L-Cysteine <=> ADP + Orthophosphate + gamma-L-Glutamyl-L-cysteine (R00894, EC 6.3.2.2). Catalysed by glutamate---cysteine ligase: egtA (CKJ54_01700).
(2) New starting compound: L-Histidine => Hercynine. L-Histidine + 3 S-Adenosyl-L-methionine + H+ <=> Hercynine + 3 S-Adenosyl-L-homocysteine (R01169, EC 2.1.1.44). Catalysed by L-histidine Nalpha-methyltransferase: egtD (CKJ54_01715).
(3) gamma-L-Glutamyl-L-cysteine + Hercynine => gamma-L-Glutamyl-S-(hercyn-2-yl)-L-cysteine S-oxide. Hercynine + gamma-L-Glutamyl-L-cysteine + Oxygen <=> gamma-L-Glutamyl-S-(hercyn-2-yl)-L-cysteine S-oxide + H2O (R11013, EC 1.14.99.50). Catalysed by gamma-glutamyl hercynylcysteine S-oxide synthase: CKJ54_01705.
(4) gamma-L-Glutamyl-S-(hercyn-2-yl)-L-cysteine S-oxide => S-(Hercyn-2-yl)-L-cysteine S-oxide. gamma-L-Glutamyl-S-(hercyn-2-yl)-L-cysteine S-oxide + H2O <=> S-(Hercyn-2-yl)-L-cysteine S-oxide + L-Glutamate (R11021, EC 3.5.1.118). Catalysed by gamma-glutamyl hercynylcysteine S-oxide hydrolase: egtC (CKJ54_01710).
(5) S-(Hercyn-2-yl)-L-cysteine S-oxide => Ergothioneine. S-(Hercyn-2-yl)-L-cysteine S-oxide + Reduced acceptor <=> Ergothioneine + Pyruvate + Ammonia + Acceptor (R11023, EC 4.4.1.36). Catalysed by hercynylcysteine S-oxide lyase: egtE (CKJ54_01720).

## Further reactions
- Imidazole-4-acetaldehyde => Imidazole-4-acetate. Imidazole-4-acetaldehyde + NAD+ + H2O <=> Imidazole-4-acetate + NADH + H+ (R04065, EC 1.2.1.3). Catalysed by aldehyde dehydrogenase (NAD+): CKJ54_23180, CKJ54_23705, CKJ54_08065, CKJ54_24015, CKJ54_02960, CKJ54_07260, CKJ54_08205, CKJ54_04045, CKJ54_09500, CKJ54_05745, CKJ54_06070, CKJ54_09020.
- N-Methylhistamine => Methylimidazole acetaldehyde. N-Methylhistamine + H2O + Oxygen <=> Methylimidazole acetaldehyde + Ammonia + Hydrogen peroxide (R04674, EC 1.4.3.4). Catalysed by monoamine oxidase: CKJ54_00815, CKJ54_18585, CKJ54_05650.

## Modules complete in this genome
- Histidine biosynthesis, PRPP => histidine (M00026)
- Ergothioneine biosynthesis, bacteria, histidine => ergothioneine (M01062)
